IMP biosynthesis via salvage pathway in Microbacterium trichothecenolyticum

Class: Purine metabolism. Proteins placed by automatic annotation (unreviewed entries).

Sub-pathway: IMP from hypoxanthine
Step 1 of 1: hypoxanthine phosphoribosyltransferase (EC 2.4.2.8). Genes: hpt (RS82_00297, A0A0M2HK82)
  GMP + diphosphate = guanine + 5-phospho-alpha-D-ribose 1-diphosphate [RHEA:25424]
  IMP + diphosphate = hypoxanthine + 5-phospho-alpha-D-ribose 1-diphosphate [RHEA:17973]
